Organism: Zoysia japonica ssp. nagirizaki
Source: MapMan bin assignment (PLAZA 5.0)

Component PYL/RCAR (12):
Zjn_sc00012.1.g07000.1.am.mk, Zjn_sc00069.1.g03270.1.sm.mk, Zjn_sc00047.1.g01570.1.sm.mkhc, Zjn_sc00016.1.g02200.1.sm.mkhc, Zjn_sc00064.1.g00130.1.sm.mk, Zjn_sc00009.1.g07880.1.sm.mk, Zjn_sc00002.1.g04860.1.am.mk, Zjn_sc00025.1.g04820.1.am.mk, Zjn_sc02708.1.g00010.1.am.mk, Zjn_sc00047.1.g02540.1.am.mk, Zjn_sc00045.1.g00350.1.am.mk, Zjn_sc00138.1.g00270.1.sm.mkhc

Regulatory phosphatase component (3):
Zjn_sc00012.1.g00250.1.sm.mkhc, Zjn_sc00027.1.g03340.1.am.mkhc, Zjn_sc00036.1.g03680.1.sm.mkhc

MapMan bin: Phytohormone action > abscisic acid > perception and signalling > receptor activities > cytoplasm-localized receptor complex
Identifier: 11.1.2.1.1
Parent bin: Phytohormone action > abscisic acid > perception and signalling > receptor activities
Child terms with annotated genes: Phytohormone action > abscisic acid > perception and signalling > receptor activities > cytoplasm-localized receptor complex > receptor component PYL/RCAR (12); Phytohormone action > abscisic acid > perception and signalling > receptor activities > cytoplasm-localized receptor complex > regulatory phosphatase component (3)
